Ethanolamine degradation in Thalassolituus oleivorans MIL-1

Class: Amine and polyamine degradation. Proteins placed by automatic annotation (unreviewed entries).

Member: ethanolamine ammonia-lyase (EC 4.3.1.7). Genes: eutC (TOL_2663, M5DT51), eutB (TOL_2664, M5DUK1)
  ethanolamine = acetaldehyde + NH4(+) [RHEA:15313]
